Vibrio paracholerae SIO
=======================

Carbohydrate-active enzymes of this genome, by CAZy family (locus or protein name [GenBank protein]).
Taxonomy ID: 650003
Lineage: cellular organisms; Bacteria; Pseudomonadati; Pseudomonadota; Gammaproteobacteria; Vibrionales; Vibrionaceae; Vibrio
Glycoside Hydrolases (GH) in 35 proteins; GlycosylTransferases (GT) in 32 proteins; Carbohydrate Esterases (CE) in 3 proteins; Auxiliary Activitys (AA) in 2 proteins; Carbohydrate-Binding Modules (CBM) in 19 proteins

GH1
  R4537_12180 [WOQ99645.1]
GH2
  R4537_08265 [WOR01117.1]
GH3
  R4537_15665 (NagZ) [WOR00290.1]
GH9
  R4537_16030 [WOR00359.1]
GH13
  R4537_00400 [WOQ99020.1]
  R4537_00405 [WOQ99021.1]
  R4537_06460 (fragment) [WOR00780.1]
  R4537_14765 (TreC) [WOR00126.1]
  R4537_04065 [WOQ98717.1]
GH13+CBM20
  R4537_02275 [WOQ99358.1]
GH18+CBM5
  R4537_10115 [WOR01730.1]
  R4537_05185 [WOQ98928.1]
GH19+CBM5
  R4537_15290 [WOR00224.1]
GH20
  R4537_16040 [WOR00361.1]
  R4537_08835 [WOR01225.1]
GH23
  R4537_14955 (MltF) [WOR00162.1]
  R4537_15630 (SltY) [WOR00283.1]
  R4537_16835 (MltC) [WOR00504.1]
GH23+CBM50+CBM50+CBM50
  R4537_08705 [WOR01200.1]
GH32
  R4537_03265 [WOQ98576.1]
GH36
  R4537_12905 [WOQ99778.1]
GH73
  R4537_08960 (FlgJ) [WOR01250.1]
GH77
  R4537_05245 (MalQ) [WOQ98940.1]
GH94
  R4537_16045 [WOR00362.1]
GH102
  R4537_08355 (MltA) [WOR01134.1]
GH103
  R4537_13825 [WOQ99950.1]
GH108
  R4537_04295 [WOQ98760.1]
GH133
  R4537_00395 [WOQ99019.1]
GH186
  R4537_11100 [WOR01627.1]
GHnc
  R4537_11700 [WOQ99554.1]
GT1
  R4537_07550 [WOR00981.1]
GT2
  R4537_17745 [WOR01964.1]
  R4537_17580 [WOR01931.1]
  R4537_17675 [WOR01950.1]
  R4537_17800 [WOR01975.1]
  R4537_11095 (MdoH) [WOR01742.1]
  R4537_17785 [WOR01972.1]
  R4537_17595 [WOR01934.1]
GT2+GT4
  R4537_17695 [WOR01954.1]
GT4
  R4537_14685 (VpsI) [WOR00115.1]
  R4537_17575 [WOR01930.1]
  R4537_17585 [WOR01932.1]
  R4537_14710 (VpsD) [WOR00120.1]
  R4537_17690 [WOR01953.1]
GT4+CE4
  R4537_17750 [WOR01965.1]
GT5
  R4537_13055 (GlgA) [WOQ99806.1]
GT9
  R4537_17795 [WOR01974.1]
  R4537_17755 (WaaF) [WOR01966.1]
  R4537_17805 [WOR01976.1]
GT19
  R4537_08660 (LpxB) [WOR01191.1]
GT26
  R4537_14675 (VpsK) [WOR00113.1]
GT28
  R4537_07960 (MurG) [WOR01058.1]
GT30
  R4537_17765 (WaaA) [WOR01968.1]
GT32
  R4537_17760 [WOR01967.1]
GT35
  R4537_05250 [WOQ98941.1]
GT51
  R4537_06780 [WOR00843.1]
  R4537_16095 (MrcB) [WOR00371.1]
GT119
  R4537_14575 (MrdB) [WOR00093.1]
  R4537_07955 (FtsW) [WOR01057.1]
GT129
  R4537_17590 [WOR01933.1]
GTnc
  R4537_17685 [WOR01952.1]
CE9
  R4537_14370 (NagA) [WOR00052.1]
CE11
  R4537_07985 (LpxC) [WOR01063.1]
AA10+CBM5
  R4537_00720 [WOQ99075.1]
AA10+CBM73
  R4537_03925 (GbpA) [WOQ98693.1]
CBM5+CBM73+GH18
  R4537_13810 [WOQ99947.1]
CBM5+GH18
  R4537_03435 [WOQ98608.1]
CBM34+GH13
  R4537_02315 [WOQ99366.1]
CBM48+GH13
  R4537_00380 (GlgX) [WOQ99016.1]
  R4537_05240 (GlgB) [WOQ98939.1]
CBM50
  R4537_05505 [WOR00622.1]
  R4537_05015 (ShyA) [WOQ98897.1]
  R4537_16435 [WOR00426.1]
  R4537_05080 [WOQ98909.1]
CBM50+CBM50+CBM50
  R4537_18410 [WOR01857.1]
CBM69
  R4537_02285 [WOQ99360.1]